Organism: Stercorarius parasiticus. Proteins placed by automatic annotation (unreviewed entries).

Member: phosphoenolpyruvate carboxykinase (GTP) (EC 4.1.1.32). Genes: Pck1 (STEPAR_R05740, A0A7K9FBK8)
  oxaloacetate + GTP = phosphoenolpyruvate + GDP + CO2 [RHEA:10388]
  L-seryl-[protein] + GTP = O-phospho-L-seryl-[protein] + GDP + H(+) [RHEA:64020]
Member: fructose-bisphosphatase (EC 3.1.3.11). Genes: Fbp1 (STEPAR_R10748, A0A7K9FJ05), Fbp2 (STEPAR_R10749, A0A7K9FKI0)
  beta-D-fructose 1,6-bisphosphate + H2O = beta-D-fructose 6-phosphate + phosphate [RHEA:11064]
Member: glucose-6-phosphatase (EC 3.1.3.9). Genes: G6pc (STEPAR_R13496, A0A7K9FKB9), G6pc2 (STEPAR_R06324, A0A7K9FN32)
  D-glucose 6-phosphate + H2O = D-glucose + phosphate [RHEA:16689]
Member: triose-phosphate isomerase (EC 5.3.1.1); methylglyoxal synthase (EC 4.2.3.3). Genes: Tpi1 (STEPAR_R08873, A0A7K9FTG8)
  D-glyceraldehyde 3-phosphate = dihydroxyacetone phosphate [RHEA:18585]
  dihydroxyacetone phosphate = methylglyoxal + phosphate [RHEA:17937]

Pathway: gluconeogenesis (carbohydrate biosynthesis) in Stercorarius parasiticus.
